Organism: Trifolium pratense
Source: MapMan bin assignment (PLAZA 5.0)

Tyrosyl sulfotransferase (2):
TPR.G26833 TPR.G6153

MapMan bin: Protein modification > tyrosine sulfation
Identifier: 18.6
Parent bin: Protein modification
Child terms with annotated genes: Protein modification > tyrosine sulfation > tyrosyl protein sulfotransferase (2)
